Organism: Oryza longistaminata

Inferred computationally, by protein orthology, from the curated rice pathway; names of forms and residue numbers follow that pathway's proteins.

Steps (the source gives no order; links and order are inferred where one step's product is used by another):

1. Recruitment of DNA2 endonuclease
Processive complex:Okazaki fragment:Flap:RPA heterotrimer + KN538710.1_FG059 -> Processive complex:Okazaki fragment:Flap:RPA heterotrimer:DNA2
Location: nucleoplasm
Where:
  Processive complex:Okazaki fragment:Flap:RPA heterotrimer = complex of Processive complex:Okazaki fragment:Flap, RPA-C
  Processive complex:Okazaki fragment:Flap = complex of Processive complex:Okazaki fragment, Flap
  Processive complex:Okazaki fragment = complex of Processive complex, Okazaki fragment
  Processive complex = complex of DNA polymerase delta tetramer, RNA primer:DNA primer:origin duplex:PCNA homotrimer
  DNA polymerase delta tetramer = complex of KN538683.1_FG100, KN538922.1_FG008, KN538747.1_FG042, KN539161.1_FG011
  RNA primer:DNA primer:origin duplex:PCNA homotrimer = complex of RNA primer:origin duplex:DNA primer, PCNA homotrimer
  RNA primer:origin duplex:DNA primer = complex of DNA primer, RNA primer:origin duplex:DNA polymerase alpha:primase complex
  RNA primer:origin duplex:DNA polymerase alpha:primase complex = complex of RNA primer, origin of replication, DNA polymerase alpha:primase
  DNA polymerase alpha:primase = complex of KN538837.1_FG012, KN539110.1_FG002, KN540036.1_FG003, Ghost homologue of POLA4
  PCNA homotrimer = complex of 3 KN538909.1_FG021
  RPA-C = complex of KN540287.1_FG005, KN538901.1_FG030, KN539241.1_FG023
  Processive complex:Okazaki fragment:Flap:RPA heterotrimer:DNA2 = complex of Processive complex:Okazaki fragment:Flap:RPA heterotrimer, KN538710.1_FG059
Followed by: step 2

2. Removal of RNA primer and dissociation of RPA and DNA2
Processive complex:Okazaki fragment:Flap:RPA heterotrimer:DNA2 -> Processive complex:Okazaki fragment:Remaining flap + RPA-C + KN538710.1_FG059 + AMP + CMP + GMP + UMP
Location: nucleoplasm
Where:
  Processive complex:Okazaki fragment:Remaining flap = complex of Okazaki fragment, Remaining Flap, origin of replication, PCNA homotrimer, DNA polymerase delta tetramer
  CMP = cytidine 5'-monophosphate(2-)
  GMP = guanosine 5'-monophosphate(2-)
  UMP = uridine 5'-monophosphate(2-)
Followed by: step 1, step 3

3. Removal of remaining Flap
Processive complex:Okazaki fragment:Remaining flap -> Processive complex:nicked DNA from adjacent Okazaki fragments
Location: nucleoplasm
Enzyme or catalyst: KN538751.1_FG012, 5'-flap endonuclease activity
Where:
  Processive complex:nicked DNA from adjacent Okazaki fragments = complex of origin of replication, PCNA homotrimer, DNA polymerase delta tetramer, Okazaki fragment minus Flap

4. Joining of adjacent Okazaki fragments
Okazaki fragment -> ligated okazaki fragment
Location: nucleoplasm
Enzyme or catalyst: KN542004.1_FG001, DNA ligase activity (EC 6.5.1)

Members (14): KN538683.1_FG100, KN538710.1_FG059, KN538747.1_FG042, KN538751.1_FG012, KN538837.1_FG012, KN538901.1_FG030, KN538909.1_FG021, KN538922.1_FG008, KN539110.1_FG002, KN539161.1_FG011, KN539241.1_FG023, KN540036.1_FG003, KN540287.1_FG005, KN542004.1_FG001

These steps make up the pathway: Maturation
Plant Reactome R-OLO-9675782

Part of: Synthesis of DNA